G1/S Transition

Organism: Danio rerio
Source: Reactome R-DRE-69206; GO: G1/S transition of mitotic cell cycle (GO:0000082)

Inferred computationally, by protein orthology, from the curated human pathway; names of forms and residue numbers follow that pathway's proteins.

Part of: Mitotic G1 phase and G1/S transition
Child pathways:
- Activation of the pre-replicative complex
- Cyclin E associated events during G1/S transition
- E2F mediated regulation of DNA replication

Participating genes (sub-pathways included) (88): A0A0N4SUD2, A8E7N8, B8JIP2, adrm1, akt2, akt3b, cables1, ccna1, ccna2, ccnd1, ccne1, ccne2, cdc25b, cdc45, cdc6, cdc7, cdk2, cdk4, cdkn1ba, cdt1, cks1b, cul1a, dbf4, gmnn, mcm10, mcm2, mcm3, mcm4, mcm5, mcm6, mcm7, mcm8, orc1, orc2, orc3, orc4, orc5, orc6, pola1, pola2, pole, pole2, pole3, pole4, ppp2caa, ppp2cb, ppp2r1ba, ppp2r1bb, ppp2r3b, prim1, psma1, psma2a, psma2b, psma3, psma4, psma5, psma6a, psmb1, psmb13a, psmb2, psmb3, psmb5, psmb6, psmc1a, psmc2, psmc3, psmc4, psmc5, psmc6, psmd1, psmd11b, psmd12, psmd13, psmd14, psmd3, psmd6, psmd7, psmd8, ptk6b, rb1, rpa1, rpa2, rpa3, rps27a, skp1, uba52, ubc, wee1